Molybdopterin biosynthesis in Crotalus horridus

Class: Cofactor biosynthesis. Proteins placed by automatic annotation (unreviewed entries).

Member: molybdopterin synthase (EC 2.8.1.12). Genes: MOCS2 (T1DAK5)
  2 [molybdopterin-synthase sulfur-carrier protein]-C-terminal-Gly-aminoethanethioate + cyclic pyranopterin phosphate + H2O = molybdopterin + 2 [molybdopterin-synthase sulfur-carrier protein]-C-terminal Gly-Gly + 2 H(+) [RHEA:26333]
